Organism: Sequoiadendron giganteum
Source: MapMan bin assignment (PLAZA 5.0)

Structure (95):
SEGI_00643 SEGI_02062 SEGI_02631 SEGI_02985 SEGI_03001 SEGI_03044 SEGI_03391 SEGI_04027 SEGI_04798 SEGI_05286 SEGI_06872 SEGI_07286 SEGI_07295 SEGI_07408 SEGI_07644 SEGI_07777 SEGI_07905 SEGI_08051 SEGI_08754 SEGI_08877 SEGI_09171 SEGI_09311 SEGI_09487 SEGI_09678 SEGI_10277
SEGI_10446 SEGI_10675 SEGI_10742 SEGI_10921 SEGI_11330 SEGI_11475 SEGI_12828 SEGI_13657 SEGI_13691 SEGI_13901 SEGI_14002 SEGI_15236 SEGI_16224 SEGI_16568 SEGI_16791 SEGI_16966 SEGI_16983 SEGI_17037 SEGI_17769 SEGI_19637 SEGI_19659 SEGI_19765 SEGI_19825 SEGI_20321 SEGI_20326
SEGI_21208 SEGI_21670 SEGI_22127 SEGI_22586 SEGI_22736 SEGI_23152 SEGI_23780 SEGI_24253 SEGI_24502 SEGI_24856 SEGI_24880 SEGI_25080 SEGI_25292 SEGI_26054 SEGI_27092 SEGI_27341 SEGI_27700 SEGI_28352 SEGI_28682 SEGI_29561 SEGI_30164 SEGI_30276 SEGI_30731 SEGI_31242 SEGI_31565
SEGI_31896 SEGI_33390 SEGI_33724 SEGI_34223 SEGI_34551 SEGI_34902 SEGI_35154 SEGI_35785 SEGI_36743 SEGI_37489 SEGI_37508 SEGI_37961 SEGI_38245 SEGI_38594 SEGI_38717 SEGI_39209 SEGI_39951 SEGI_40364 SEGI_40804 SEGI_41409

Histone chaperone activities (24):
SEGI_13423, SEGI_41198, SEGI_12971, SEGI_00288, SEGI_25948, SEGI_23302, SEGI_26195, SEGI_22624, SEGI_29474, SEGI_21725, SEGI_41468, SEGI_13465, SEGI_24013, SEGI_31620, SEGI_21678, SEGI_05816, SEGI_10044, SEGI_17010, SEGI_23846, SEGI_33843, SEGI_05220, SEGI_40901, SEGI_14395, SEGI_27754

Post-translational histone modification (143):
SEGI_00250 SEGI_00257 SEGI_00457 SEGI_00529 SEGI_01343 SEGI_01522 SEGI_01523 SEGI_01722 SEGI_01904 SEGI_02518 SEGI_02831 SEGI_02973 SEGI_03029 SEGI_03136 SEGI_03216 SEGI_03976 SEGI_04349 SEGI_04363 SEGI_04625 SEGI_04650 SEGI_04710 SEGI_04713 SEGI_04848 SEGI_05511 SEGI_05783
SEGI_06129 SEGI_06265 SEGI_06316 SEGI_06744 SEGI_07336 SEGI_07540 SEGI_07609 SEGI_07638 SEGI_07764 SEGI_07798 SEGI_07984 SEGI_08209 SEGI_08248 SEGI_08891 SEGI_09266 SEGI_09405 SEGI_09415 SEGI_09479 SEGI_10079 SEGI_10173 SEGI_10478 SEGI_10634 SEGI_10694 SEGI_10885 SEGI_11083
SEGI_11104 SEGI_11187 SEGI_11310 SEGI_11329 SEGI_11374 SEGI_11635 SEGI_11967 SEGI_12123 SEGI_12800 SEGI_13026 SEGI_13294 SEGI_13382 SEGI_13990 SEGI_14001 SEGI_14396 SEGI_14816 SEGI_14984 SEGI_15160 SEGI_15171 SEGI_15684 SEGI_15902 SEGI_16209 SEGI_16863 SEGI_16877 SEGI_16929
SEGI_18174 SEGI_18233 SEGI_18356 SEGI_19386 SEGI_19416 SEGI_19462 SEGI_19775 SEGI_20000 SEGI_20046 SEGI_20195 SEGI_20287 SEGI_20646 SEGI_20868 SEGI_21030 SEGI_21594 SEGI_23012 SEGI_23040 SEGI_23402 SEGI_23883 SEGI_24538 SEGI_24978 SEGI_25298 SEGI_25356 SEGI_25658 SEGI_25904
SEGI_25913 SEGI_25942 SEGI_25959 SEGI_26212 SEGI_26507 SEGI_26590 SEGI_27102 SEGI_27414 SEGI_28415 SEGI_28532 SEGI_28598 SEGI_28736 SEGI_29063 SEGI_29442 SEGI_29983 SEGI_30100 SEGI_30611 SEGI_31217 SEGI_32210 SEGI_32528 SEGI_32632 SEGI_33250 SEGI_33253 SEGI_33287 SEGI_33401
SEGI_34040 SEGI_37736 SEGI_37824 SEGI_37949 SEGI_38200 SEGI_38331 SEGI_38364 SEGI_38503 SEGI_38905 SEGI_39270 SEGI_39417 SEGI_39469 SEGI_40222 SEGI_40427 SEGI_40787 SEGI_41134 SEGI_41171 SEGI_41391

Nucleosome remodeling (71):
SEGI_00696, SEGI_01121, SEGI_01321, SEGI_01343, SEGI_04280, SEGI_04704, SEGI_06653, SEGI_07638, SEGI_08770, SEGI_09106, SEGI_09767, SEGI_10397, SEGI_10499, SEGI_10641, SEGI_10759, SEGI_11867, SEGI_11956, SEGI_12666, SEGI_13837, SEGI_16038, SEGI_16181, SEGI_17334, SEGI_17867, SEGI_18061, SEGI_18233,
SEGI_18662, SEGI_19130, SEGI_19215, SEGI_22924, SEGI_22941, SEGI_23040, SEGI_23197, SEGI_24237, SEGI_24250, SEGI_24532, SEGI_24909, SEGI_26086, SEGI_26540, SEGI_26880, SEGI_27113, SEGI_27259, SEGI_28733, SEGI_29063, SEGI_29164, SEGI_30380, SEGI_30382, SEGI_31201, SEGI_31438, SEGI_31870, SEGI_32037,
SEGI_32168, SEGI_32379, SEGI_32478, SEGI_32604, SEGI_33374, SEGI_33990, SEGI_34221, SEGI_34234, SEGI_35053, SEGI_35829, SEGI_36420, SEGI_36901, SEGI_37148, SEGI_37190, SEGI_38041, SEGI_39287, SEGI_39795, SEGI_40040, SEGI_40217, SEGI_40932, SEGI_41155

DNA methylation (70):
SEGI_00076, SEGI_00098, SEGI_00841, SEGI_00928, SEGI_01377, SEGI_02130, SEGI_03408, SEGI_04263, SEGI_04702, SEGI_05754, SEGI_07300, SEGI_08334, SEGI_08368, SEGI_08948, SEGI_09451, SEGI_09707, SEGI_10280, SEGI_10372, SEGI_11634, SEGI_11646, SEGI_11766, SEGI_12341, SEGI_12744, SEGI_13821, SEGI_14348,
SEGI_15422, SEGI_15585, SEGI_15658, SEGI_16515, SEGI_16592, SEGI_17231, SEGI_17267, SEGI_17445, SEGI_18877, SEGI_18967, SEGI_19037, SEGI_20314, SEGI_20870, SEGI_21211, SEGI_22199, SEGI_23225, SEGI_23408, SEGI_24175, SEGI_25196, SEGI_25295, SEGI_25515, SEGI_26101, SEGI_26430, SEGI_26623, SEGI_27000,
SEGI_27640, SEGI_27707, SEGI_28445, SEGI_28772, SEGI_30080, SEGI_32121, SEGI_32397, SEGI_32878, SEGI_33222, SEGI_34160, SEGI_34538, SEGI_35246, SEGI_35559, SEGI_36126, SEGI_36421, SEGI_36703, SEGI_37452, SEGI_39333, SEGI_40318, SEGI_41570

Organelle machinery (3):
SEGI_29881, SEGI_40966, SEGI_37038

MapMan bin: Chromatin organisation
Identifier: 12
Child terms with annotated genes: Chromatin organisation > chromatin structure (95); Chromatin organisation > histone chaperone activities (24); Chromatin organisation > post-translational histone modification (143); Chromatin organisation > nucleosome remodeling (71); Chromatin organisation > DNA methylation (70); Chromatin organisation > organelle machinery (3)
